L-methionine biosynthesis via salvage pathway in Nannizzia gypsea CBS 118893

Class: Amino-acid biosynthesis. Proteins placed by automatic annotation (unreviewed entries).

Sub-pathway: S-methyl-5-thio-alpha-D-ribose 1-phosphate from S-methyl-5'-thioadenosine (phosphorylase route)
Step 1 of 1: S-methyl-5'-thioadenosine phosphorylase (EC 2.4.2.28). Genes: MGYG_01415 (E5R0P1)
  S-methyl-5'-thioadenosine + phosphate = 5-(methylsulfanyl)-alpha-D-ribose 1-phosphate + adenine [RHEA:11852]

Sub-pathway: L-methionine from S-methyl-5-thio-alpha-D-ribose 1-phosphate
Step 1 of 6: S-methyl-5-thioribose-1-phosphate isomerase (EC 5.3.1.23). Genes: MRI1 (MGYG_04784, E4UWS8)
  5-(methylsulfanyl)-alpha-D-ribose 1-phosphate = 5-(methylsulfanyl)-D-ribulose 1-phosphate [RHEA:19989]
Step 2 of 6: methylthioribulose 1-phosphate dehydratase (EC 4.2.1.109). Genes: MDE1 (MGYG_01667, E5R281)
  5-(methylsulfanyl)-D-ribulose 1-phosphate = 5-methylsulfanyl-2,3-dioxopentyl phosphate + H2O [RHEA:15549]
Step 5 of 6: acireductone dioxygenase (Ni(2+)-requiring) (EC 1.13.11.53); acireductone dioxygenase (Fe(2+)-requiring) (EC 1.13.11.54). Genes: ADI1 (MGYG_06466, E4UZD8)
  1,2-dihydroxy-5-(methylsulfanyl)pent-1-en-3-one + O2 = 3-(methylsulfanyl)propanoate + CO + formate + 2 H(+) [RHEA:14161]
  1,2-dihydroxy-5-(methylsulfanyl)pent-1-en-3-one + O2 = 4-methylsulfanyl-2-oxobutanoate + formate + 2 H(+) [RHEA:24504]
